MapMan bin: Photosynthesis > photophosphorylation > cytochrome b6/f complex > assembly > CCS cytochrome f/c6 maturation system (system II) > assembly factor (Ccs5/CcdA)
Species: Allium sativum
Database: MapMan bin assignment (PLAZA 5.0)
Identifier: 1.1.2.9.2.3
Parent bin: Photosynthesis > photophosphorylation > cytochrome b6/f complex > assembly > CCS cytochrome f/c6 maturation system (system II)

Genes assigned to this bin (9):
Asa6G06789, Asa5G01082, Asa0G02872, Asa7G03257, Asa7G00133, Asa7G04045, Asa1G04215, Asa1G00990, Asa8G06222
